Organism: Copsychus sechellarum. Proteins placed by automatic annotation (unreviewed entries).

Sub-pathway: L-arginine from L-ornithine and carbamoyl phosphate
Step 2 of 3: argininosuccinate synthase (EC 6.3.4.5). Genes: Ass1 (COPSEC_R04444, A0A851VF93)
  L-citrulline + L-aspartate + ATP = 2-(N(omega)-L-arginino)succinate + AMP + diphosphate + H(+) [RHEA:10932]

Pathway: L-arginine biosynthesis (amino-acid biosynthesis) in Copsychus sechellarum.
